Glycerophospholipid metabolism in Spiroplasma alleghenense

Class: Membrane lipid metabolism. Proteins placed by automatic annotation (unreviewed entries).

Member: glycerol-3-phosphate dehydrogenase [NAD(P)(+)] (EC 1.1.1.94); glycerol-3-phosphate dehydrogenase (NAD(+)) (EC 1.1.1.8). Genes: gpsA (SALLE_v1c07480, A0A345Z489)
  sn-glycerol 3-phosphate + NAD(+) = dihydroxyacetone phosphate + NADH + H(+) [RHEA:11092]
  sn-glycerol 3-phosphate + NADP(+) = dihydroxyacetone phosphate + NADPH + H(+) [RHEA:11096]
